Organism: Coturnix japonica. Proteins placed by automatic annotation (unreviewed entries).

Sub-pathway: AMP from adenine
Step 1 of 1: adenine phosphoribosyltransferase (EC 2.4.2.7). Genes: APRT (A0A8C2TVK4)
  AMP + diphosphate = 5-phospho-alpha-D-ribose 1-diphosphate + adenine [RHEA:16609]

Sub-pathway: AMP from adenosine
Step 1 of 1: adenosine kinase (EC 2.7.1.20). Genes: ADK (A0A8C2TFE1)
  adenosine + ATP = AMP + ADP + H(+) [RHEA:20824]

Not placed at a step:
Other members. Genes: ADK (A0A8C2YAX4)

Pathway: AMP biosynthesis via salvage pathway (purine metabolism) in Coturnix japonica.
